Pathway: Glycine, serine and threonine metabolism - Buttiauxella agrestis
KEGG pathway bage00260
Organism: Buttiauxella agrestis (Prokaryotes > Bacteria > Enterobacteria > Buttiauxella)
The steps and any description are KEGG's general ones. This genome's genes are matched to them by orthology.
Class: Metabolism > Amino acid metabolism

Serine is derived from 3-phospho-D-glycerate, an intermediate of glycolysis, and glycine is derived from serine. Threonine is an essential amino acid, which animals cannot synthesize. In bacteria and plants, threonine is derived from aspartate.

Threonine biosynthesis, aspartate => homoserine => threonine (module M00018, complete in this genome)
(1) L-Aspartate => 4-Phospho-L-aspartate. ATP + L-Aspartate <=> ADP + 4-Phospho-L-aspartate (R00480, EC 2.7.2.4). Catalysed by aspartate kinase: lysC (BADSM9389_38310); bifunctional aspartokinase / homoserine dehydrogenase 1: BADSM9389_06180; bifunctional aspartokinase / homoserine dehydrogenase 2: BADSM9389_40630.
(2) 4-Phospho-L-aspartate => L-Aspartate 4-semialdehyde. L-Aspartate 4-semialdehyde + Orthophosphate + NADP+ <=> 4-Phospho-L-aspartate + NADPH + H+ (R02291, EC 1.2.1.11). Catalysed by aspartate-semialdehyde dehydrogenase: BADSM9389_30080, BADSM9389_02680.
(3) L-Aspartate 4-semialdehyde <=> L-Homoserine. L-Homoserine + NAD+ <=> L-Aspartate 4-semialdehyde + NADH + H+ (R01773, EC 1.1.1.3). Catalysed by bifunctional aspartokinase / homoserine dehydrogenase 1: BADSM9389_06180; bifunctional aspartokinase / homoserine dehydrogenase 2: BADSM9389_40630. Alternatively: L-Homoserine + NADP+ <=> L-Aspartate 4-semialdehyde + NADPH + H+ (R01775, EC 1.1.1.3). Catalysed by bifunctional aspartokinase / homoserine dehydrogenase 1: BADSM9389_06180; bifunctional aspartokinase / homoserine dehydrogenase 2: BADSM9389_40630.
(4) L-Homoserine => O-Phospho-L-homoserine. ATP + L-Homoserine <=> ADP + O-Phospho-L-homoserine (R01771, EC 2.7.1.39). Catalysed by homoserine kinase: BADSM9389_06190.
(5) O-Phospho-L-homoserine => L-Threonine. O-Phospho-L-homoserine + H2O <=> L-Threonine + Orthophosphate (R01466, EC 4.2.3.1). Catalysed by threonine synthase: BADSM9389_06200.

Serine biosynthesis, glycerate-3P => serine (module M00020, complete in this genome)
(1) 3-Phospho-D-glycerate <=> 3-Phosphonooxypyruvate. 3-Phospho-D-glycerate + NAD+ <=> 3-Phosphonooxypyruvate + NADH + H+ (R01513, EC 1.1.1.95). Catalysed by D-3-phosphoglycerate dehydrogenase / 2-oxoglutarate reductase: BADSM9389_07350.
(2) 3-Phosphonooxypyruvate <=> O-Phospho-L-serine. O-Phospho-L-serine + 2-Oxoglutarate <=> 3-Phosphonooxypyruvate + L-Glutamate (R04173, EC 2.6.1.52). Catalysed by phosphoserine aminotransferase: BADSM9389_27380.
(3) O-Phospho-L-serine => L-Serine. O-Phospho-L-serine + H2O <=> L-Serine + Orthophosphate (R00582, EC 3.1.3.3). Catalysed by phosphoserine phosphatase: BADSM9389_06030.

Glycine cleavage system (module M00621, complete in this genome)
(1) Glycine + Lipoylprotein <=> [Protein]-S8-aminomethyldihydrolipoyllysine + CO2 (R03425, EC 1.4.4.2). Catalysed by glycine cleavage system P protein (glycine dehydrogenase): BADSM9389_07450.
(2) [Protein]-S8-aminomethyldihydrolipoyllysine + Tetrahydrofolate <=> Dihydrolipoylprotein + 5,10-Methylenetetrahydrofolate + Ammonia (R04125, EC 2.1.2.10). Catalysed by glycine cleavage system T protein (aminomethyltransferase): gcvT (BADSM9389_07430).
(3) Dihydrolipoylprotein => Lipoylprotein. Dihydrolipoylprotein + NAD+ <=> Lipoylprotein + NADH + H+ (R03815, EC 1.8.1.4). Catalysed by dihydrolipoyl dehydrogenase: lpdA (BADSM9389_34300).
(4) From the substrate of step 2: Glycine + Tetrahydrofolate => Ammonia + 5,10-Methylenetetrahydrofolate. Glycine + Tetrahydrofolate + NAD+ <=> 5,10-Methylenetetrahydrofolate + Ammonia + CO2 + NADH + H+ (R01221, EC 1.4.1.27). Catalysed by glycine cleavage system P protein (glycine dehydrogenase): BADSM9389_07450; dihydrolipoyl dehydrogenase: lpdA; glycine cleavage system T protein (aminomethyltransferase): gcvT; glycine cleavage system H protein: BADSM9389_07440.

Further reactions
* L-Aspartate 4-semialdehyde => L-2,4-Diaminobutanoate. L-Glutamate + L-Aspartate 4-semialdehyde <=> 2-Oxoglutarate + L-2,4-Diaminobutanoate (R06977, EC 2.6.1.76). Catalysed by diaminobutyrate-2-oxoglutarate transaminase: BADSM9389_21700.
* Glycine <=> L-Serine. 5,10-Methylenetetrahydrofolate + Glycine + H2O <=> Tetrahydrofolate + L-Serine (R00945, EC 2.1.2.1). Catalysed by glycine hydroxymethyltransferase: BADSM9389_10600.
* L-Serine => Pyruvate. L-Serine <=> Pyruvate + Ammonia (R00220, EC 4.3.1.17, 4.3.1.19). Catalysed by L-serine dehydratase: BADSM9389_08880, BADSM9389_18010; threonine dehydratase: ilvA (BADSM9389_40210), tdcB (BADSM9389_07260), BADSM9389_15860.
* Betaine aldehyde => Betaine. Betaine aldehyde + NAD+ + H2O <=> Betaine + NADH + 2 H+ (R02565, EC 1.2.1.8). Catalysed by betaine-aldehyde dehydrogenase: BADSM9389_18680.
* Betaine aldehyde => Betaine. Betaine aldehyde + NADP+ + H2O <=> Betaine + NADPH + 2 H+ (R02566, EC 1.2.1.8). Catalysed by betaine-aldehyde dehydrogenase: BADSM9389_18680.
* L-2,4-Diaminobutanoate => 1,3-Diaminopropane. L-2,4-Diaminobutanoate <=> 1,3-Diaminopropane + CO2 (R07650, EC 4.1.1.86). Catalysed by L-2,4-diaminobutyrate decarboxylase: BADSM9389_21690.
* L-Threonine <=> Glycine. L-Threonine <=> Glycine + Acetaldehyde (R00751, EC 4.1.2.48). Catalysed by threonine aldolase: BADSM9389_27700.
* Glycine <=> L-2-Amino-3-oxobutanoic acid. Acetyl-CoA + Glycine <=> CoA + L-2-Amino-3-oxobutanoic acid (R00371, EC 2.3.1.29). Catalysed by glycine C-acetyltransferase: BADSM9389_41000.
* Aminoacetone => Methylglyoxal. Aminoacetone + H2O + Oxygen <=> Methylglyoxal + Ammonia + Hydrogen peroxide (R02529, EC 1.4.3.21). Catalysed by primary-amine oxidase: tynA (BADSM9389_21340).
* Glycine <=> L-Allothreonine. L-Allothreonine <=> Glycine + Acetaldehyde (R06171, EC 4.1.2.48). Catalysed by threonine aldolase: BADSM9389_27700.
* L-Allothreonine => L-2-Amino-3-oxobutanoic acid. L-Allothreonine + NADP+ <=> L-2-Amino-3-oxobutanoic acid + NADPH + H+ (R10851, EC 1.1.1.381). Catalysed by 3-hydroxy acid dehydrogenase / malonic semialdehyde reductase: BADSM9389_19760.
* L-Threonine => 2-Oxobutanoate. L-Threonine <=> 2-Oxobutanoate + Ammonia (R00996, EC 4.3.1.19). Catalysed by threonine dehydratase: ilvA, tdcB, BADSM9389_15860.
* L-Threonine => L-2-Amino-3-oxobutanoic acid. L-Threonine + NAD+ <=> L-2-Amino-3-oxobutanoic acid + NADH + H+ (R01465, EC 1.1.1.103). Catalysed by threonine 3-dehydrogenase: BADSM9389_40990.
* L-Serine <=> D-Serine (R00589, EC 5.1.1.10). Catalysed by amino-acid racemase: BADSM9389_08390.
* D-Serine <=> Pyruvate. D-Serine <=> Pyruvate + Ammonia (R00221, EC 4.3.1.18). Catalysed by D-serine dehydratase: BADSM9389_30300, BADSM9389_00210.
* L-Serine => Phosphatidylserine. CDP-diacylglycerol + L-Serine <=> CMP + Phosphatidylserine (R01800, EC 2.7.8.8). Catalysed by CDP-diacylglycerol---serine O-phosphatidyltransferase: BADSM9389_10250.
* L-Serine => L-Tryptophan. L-Serine + Indoleglycerol phosphate <=> L-Tryptophan + D-Glyceraldehyde 3-phosphate + H2O (R02722, EC 4.2.1.20). Catalysed by tryptophan synthase alpha chain: BADSM9389_20040; tryptophan synthase beta chain: trpB (BADSM9389_20050).
* D-Glycerate <=> Hydroxypyruvate. D-Glycerate + NAD+ <=> Hydroxypyruvate + NADH + H+ (R01388, EC 1.1.1.81). Catalysed by glyoxylate/hydroxypyruvate/2-ketogluconate reductase: ghrB (BADSM9389_01910); glyoxylate/hydroxypyruvate reductase: BADSM9389_26460.
* D-Glycerate <=> Hydroxypyruvate. D-Glycerate + NADP+ <=> Hydroxypyruvate + NADPH + H+ (R01392, EC 1.1.1.79, 1.1.1.81). Catalysed by glyoxylate/hydroxypyruvate/2-ketogluconate reductase: ghrB; glyoxylate/hydroxypyruvate reductase: BADSM9389_26460.
* D-Glycerate => 2-Phospho-D-glycerate. D-Glycerate + ATP <=> 2-Phospho-D-glycerate + ADP (R08572, EC 2.7.1.165). Catalysed by glycerate 2-kinase: BADSM9389_31220, BADSM9389_36230, BADSM9389_08990; glycerate 2-kinase: BADSM9389_30440.
* 2-Phospho-D-glycerate <=> 3-Phospho-D-glycerate (R01518, EC 5.4.2.11, 5.4.2.12). Catalysed by 2,3-bisphosphoglycerate-dependent phosphoglycerate mutase: BADSM9389_13110; 2,3-bisphosphoglycerate-independent phosphoglycerate mutase: BADSM9389_40950; 2,3-bisphosphoglycerate-dependent phosphoglycerate mutase: BADSM9389_06100.

Compounds on the reference map, across all species
CO2; Ammonia; Pyruvate; Glycine; Glyoxylate; L-Aspartate; L-Serine; L-Tryptophan; L-Cysteine; Tetrahydrofolate; 2-Oxobutanoate; Choline; 5,10-Methylenetetrahydrofolate; Hydroxypyruvate; L-Threonine; 3-Phospho-D-glycerate; Sarcosine; D-Glycerate; L-Homoserine; Creatine; 5-Aminolevulinate; L-Aspartate 4-semialdehyde; Methylglyoxal; Betaine aldehyde; Guanidinoacetate; 2-Phospho-D-glycerate; Betaine; D-Serine; 1,3-Diaminopropane; O-Phospho-L-serine; N,N-Dimethylglycine; O-Phospho-L-homoserine; [Protein]-S8-aminomethyldihydrolipoyllysine; Aminoacetone; Lipoylprotein; L-Cystathionine; Phosphatidylserine; Dihydrolipoylprotein; 4-Phospho-L-aspartate; (R)-1-Aminopropan-2-ol; 3-Phosphonooxypyruvate; L-2,4-Diaminobutanoate; L-2-Amino-3-oxobutanoic acid; L-Allothreonine; Ectoine; N(gamma)-Acetyldiaminobutyrate; 5-Hydroxyectoine; N(alpha)-Acetyl-L-2,4-diaminobutyrate

Modules complete in this genome
* Serine biosynthesis, glycerate-3P => serine (M00020)
* Threonine biosynthesis, aspartate => homoserine => threonine (M00018)
* Glycine cleavage system (M00621)

Related pathways
* Glycolysis / Gluconeogenesis; Citrate cycle (TCA cycle); Purine metabolism; Alanine, aspartate and glutamate metabolism; Cysteine and methionine metabolism; Valine, leucine and isoleucine biosynthesis; Lysine biosynthesis; Arginine and proline metabolism; Cyanoamino acid metabolism; D-Amino acid metabolism; Glycerophospholipid metabolism; Sphingolipid metabolism; Pyruvate metabolism; Glyoxylate and dicarboxylate metabolism; Propanoate metabolism; Methane metabolism; Porphyrin metabolism; Sulfur metabolism
